Organism: Rhodopirellula bahusiensis. Proteins placed by automatic annotation (unreviewed entries).

Sub-pathway: AMP from ADP
Step 1 of 1: adenylate kinase (EC 2.7.4.3). Genes: adk (CEE69_25710, A0A2G1W016), adk (CEE69_09785, A0A2G1W920)
  AMP + ATP = 2 ADP [RHEA:12973]

Sub-pathway: AMP from adenine
Step 1 of 1: adenine phosphoribosyltransferase (EC 2.4.2.7). Genes: apt (CEE69_09075, A0A2G1WA97)
  AMP + diphosphate = 5-phospho-alpha-D-ribose 1-diphosphate + adenine [RHEA:16609]

Pathway: AMP biosynthesis via salvage pathway (purine metabolism) in Rhodopirellula bahusiensis.
